Organism: Olea europaea var. sylvestris

Inferred computationally, by protein orthology, from the curated rice pathway; names of forms and residue numbers follow that pathway's proteins.

Steps (the source gives no order; links and order are inferred where one step's product is used by another):

Step 1. transport of OsEGT2 from cytosol to nucleus
Homologues of OsEGT2 [cytosol] → Homologues of OsEGT2 [nucleoplasm]
Where:
  Homologues of OsEGT2 = any of OE9A044367, OE9A093884, OE9A053558, OE9A032434, OE9A052906, OE9A042373
Followed by: step 2, step 3, step 4

Step 2. Interaction between OsEGT2 and OsHMT
Homologues of OsEGT2 + OE9A112598 → OsEGT2-OsHMT
Location: nucleoplasm
Where:
  OsEGT2-OsHMT = complex of Homologues of OsEGT2

Step 3. Interaction between OsEGT2 and OsGXM
Homologues of OsEGT2 + Homologues of OsGXM → OsEGT2-OsGXM
Location: nucleoplasm
Where:
  Homologues of OsGXM = any of OE9A113819, OE9A007595, OE9A092061, OE9A055286, OE9A110117
  OsEGT2-OsGXM = complex of Homologues of OsEGT2, Homologues of OsGXM

Step 4. Oligomerization of OsEGT2
8 Homologues of OsEGT2 → EGT2TF complex
Location: nucleoplasm
Where:
  EGT2TF complex = complex of 8 Homologues of OsEGT2

Step 5. Expression of OsDrAp2
Outputs: Homologues of OsDrAp2
Location: nucleoplasm
Where:
  Homologues of OsDrAp2 = any of OE9A115615, OE9A106310, OE9A031978, OE9A016185

Step 6. phosphorylation of OsEGT2
Homologues of OsEGT2 + ATP → ADP + Homologues of OsEGT2-Phosphorylated + H+
Location: cytosol
Enzyme or catalyst: Homologues of CPK3 [plasma membrane], obsolete calcium-dependent protein kinase activity
Where:
  Homologues of OsEGT2-Phosphorylated = any of phospho-OE9A044367, phospho-OE9A093884, phospho-OE9A053558, phospho-OE9A032434, phospho-OE9A052906, phospho-OE9A042373
  phospho-OE9A044367: with O-phospho-L-serine
  phospho-OE9A093884: with O-phospho-L-serine
  phospho-OE9A053558: with O-phospho-L-serine
  phospho-OE9A032434: with O-phospho-L-serine
  phospho-OE9A052906: with O-phospho-L-serine
  phospho-OE9A042373: with O-phospho-L-serine
  Homologues of CPK3 = any of CPK3 (OE9A079305), CPK3 (OE9A024240), CPK3 (OE9A073689)

Step 7. Expression of OsEGT1
Outputs: Homologues of OsEGT1
Location: nucleoplasm
Where:
  Homologues of OsEGT1 = any of OsEGT1 (OE9A043466), OsEGT1 (OE9A078386), OsEGT1 (OE9A076704)

Participating genes (sub-pathways included) (42): OE9A004775, OE9A007595, OE9A015836, OE9A016185, OE9A022673, OE9A023256, OE9A024240, OE9A025724, OE9A031978, OE9A032434, OE9A035160, OE9A035198, OE9A036879, OE9A040555, OE9A042373, OE9A043466, OE9A044367, OE9A046460, OE9A052906, OE9A053558, OE9A054770, OE9A055286, OE9A063407, OE9A068806, OE9A073689, OE9A076704, OE9A078386, OE9A079305, OE9A082544, OE9A084077, OE9A092061, OE9A093884, OE9A098436, OE9A101614, OE9A103554, OE9A103988, OE9A106310, OE9A110117, OE9A112598, OE9A113819, OE9A115615, OE9A118922
Oryza sativa Japonica Group genes: RBOHE, RBOHF

These steps make up the pathway: Root angle formation: elongation and curvature response
Plant Reactome R-OES-9916190; GO: gravitropism (GO:0009630)

Parent pathway: Root gravitropism
Child pathways:
- Reactive oxygen species (ROS) homeostasis